One subsystem of Gut microbiome atlas model msp_1375, a genome-scale metabolic model of unclassified Dialister (metagenomic species pangenome msp_1375): 9 reactions.
The model file names no subsystems; reactions are grouped by the subsystem or pathway that their identifiers have in BiGG, VMH, KEGG or MetaCyc, so a group may be only a fragment of its pathway.

1. 2-Acetolactate pyruvate-lyase (carboxylating), EC 2.2.1.6, 4.1.3.18
   2 Pyruvate + H+ -> CO2 + ALCTT  (cytosol)

2. 2,3-Dihydroxy-3-methylbutanoate hydro-lyase, EC 4.2.1.9
   2,3-Dihydroxy-isovalerate -> H2O + 3-Methyl-2-oxobutanoate  (cytosol)

3. ATP:pantothenate 4'-phosphotransferase, EC 2.7.1.33, 2.7.1.34
   ATP + Pantetheine -> ADP + Phosphopantetheine  (cytosol)

4. ATP:pantetheine-4'-phosphate adenylyltransferase, EC 2.7.7.3
   ATP + Phosphopantetheine <-> PPi + Dephospho-CoA  (cytosol)

5. ATP:dephospho-CoA 3'-phosphotransferase, EC 2.7.1.24
   ATP + Dephospho-CoA -> ADP + CoA  (cytosol)

6. ATP:pantothenate 4'-phosphotransferase, EC 2.7.1.33
   ATP + N-Pantothenoylcysteine <-> ADP + (R)-4'-Phosphopantothenoyl-L-cysteine  (cytosol)

7. N-[(R)-4'-Phosphopantothenoyl]-L-cysteine carboxy-lyase, EC 4.1.1.36
   H+ + (R)-4'-Phosphopantothenoyl-L-cysteine -> CO2 + Phosphopantetheine  (cytosol)

8. ATP:pantothenate 4'-phosphotransferase, EC 2.7.1.33
   ATP + PAN -> ADP + 4-phosphopantothenate  (cytosol)

9. phosphopantothenate-cysteine ligase, EC 6.3.2.5
   CTP + L-Cysteine + 4-phosphopantothenate -> PPi + CMP + (R)-4'-Phosphopantothenoyl-L-cysteine  (cytosol)

Subsystem: Pantothenate and CoA biosynthesis